23S rRNA modification in Candidatus Saccharibacteria bacterium oral taxon 488 AC001

Genome GCA_005697215.1 (Other_Bacteria); 2 of 12 orthologous groups present.

- RlmH, 23S rRNA pseudoU1915 N3-methylase RlmH (COG1576; EC 2.1.1.177): FBF24_00110 (QCT40315.1, 150 aa)
- RluA, 23S rRNA- or tRNA-specific pseudouridine synthase RluA (COG0564; EC 5.4.99.28;EC 5.4.99.29): FBF24_02100 (QCT40676.1, 393 aa)
Not found in this genome: RlmE (COG0293), RlmF (COG3129), RlmJ (COG2961), RlmK (COG1092), RlmL (COG0116), RlmM (COG2933), RlmN (COG0820), RlhA (COG0826), MrnC (COG1939), YhaM (COG3481)
